Organism: Maribacter caenipelagi. Proteins placed by automatic annotation (unreviewed entries).

Sub-pathway: (S)-malate from fumarate
Step 1 of 1: fumarate hydratase (EC 4.2.1.2). Genes: fumC (DFQ03_2785, A0A4R7CY42)
  (S)-malate = fumarate + H2O [RHEA:12460]

Sub-pathway: oxaloacetate from (S)-malate (quinone route)
Step 1 of 1: malate dehydrogenase (quinone) (EC 1.1.5.4). Genes: mqo (DFQ03_2341, A0A4R7D021)
  (S)-malate + a quinone = a quinol + oxaloacetate [RHEA:46012]

Sub-pathway: isocitrate from oxaloacetate
Step 1 of 2: citrate synthase (unknown stereospecificity) (EC 2.3.3.16); citrate (Si)-synthase (EC 2.3.3.1). Genes: DFQ03_1070 (A0A4R7D609)
  oxaloacetate + acetyl-CoA + H2O = citrate + CoA + H(+) [RHEA:16845]
Step 2 of 2: aconitate hydratase (EC 4.2.1.3). Genes: DFQ03_1553 (A0A4R7D7A9)
  citrate = D-threo-isocitrate [RHEA:10336]

Sub-pathway: succinate from succinyl-CoA (ligase route)
Step 1 of 1: succinate--CoA ligase (ADP-forming) (EC 6.2.1.5); succinate--CoA ligase (GDP-forming) (EC 6.2.1.4). Genes: sucC (DFQ03_1451, A0A4R7D9A4), sucD (DFQ03_0028, A0A4R7DJI7)
  succinate + ATP + CoA = succinyl-CoA + ADP + phosphate [RHEA:17661]
  GTP + succinate + CoA = succinyl-CoA + GDP + phosphate [RHEA:22120]

Pathway: tricarboxylic acid cycle (carbohydrate metabolism) in Maribacter caenipelagi.
